N(7)-methylguanine-tRNA biosynthesis in Siansivirga zeaxanthinifaciens CC-SAMT-1

Class: tRNA modification. Proteins placed by automatic annotation (unreviewed entries).

Member: tRNA (guanine(46)-N(7))-methyltransferase (EC 2.1.1.33). Genes: trmB (AW14_02160, A0A0C5W8M9)
  guanosine(46) in tRNA + S-adenosyl-L-methionine = N(7)-methylguanosine(46) in tRNA + S-adenosyl-L-homocysteine [RHEA:42708]
